Organism: Malus domestica
Source: MapMan bin assignment (PLAZA 5.0)

Salvage phytyl-diphosphate (2):
MD03G1247900, MD11G1269700

Isochorismate synthase (3):
MD14G1195500, MD06G1188700, MD14G1195400

Multifunctional protein (2):
MD13G1054300, MD16G1052600

2-succinylbenzoate:CoA ligase (2):
MD05G1272800, MD10G1252900

1,4-dihydroxy-2-naphthoyl-CoA synthase (2):
MD13G1094000, MD16G1095300

1,4-dihydroxy-2-naphthoyl-CoA thioesterase (2):
MD13G1137700 MD16G1133600

1,4-dihydroxy-2-naphtoate-phytyltransferase (1):
MD10G1052500

2-phytyl-1,4-naphthoquinone methyltransferase (2):
MD16G1097300, MD13G1095900

MapMan bin: Coenzyme metabolism > phylloquinone biosynthesis
Identifier: 7.14
Parent bin: Coenzyme metabolism
Child terms with annotated genes: Coenzyme metabolism > phylloquinone biosynthesis > salvage phytyl-diphosphate biosynthesis (2); Coenzyme metabolism > phylloquinone biosynthesis > isochorismate synthase (ICS) (3); Coenzyme metabolism > phylloquinone biosynthesis > multifunctional phylloquinone biosynthesis protein (PHYLLO) (2); Coenzyme metabolism > phylloquinone biosynthesis > 2-succinylbenzoate:CoA ligase (MenE) (2); Coenzyme metabolism > phylloquinone biosynthesis > 1,4-dihydroxy-2-naphthoyl-CoA synthase (MenB/DHNS) (2); Coenzyme metabolism > phylloquinone biosynthesis > 1,4-dihydroxy-2-naphthoyl-CoA thioesterase (MenH/DHNAT) (2); Coenzyme metabolism > phylloquinone biosynthesis > 1,4-dihydroxy-2-naphtoate-phytyltransferase (MenA/ABC4) (1); Coenzyme metabolism > phylloquinone biosynthesis > 2-phytyl-1,4-naphthoquinone methyltransferase (MenG) (2)
